Organism: Chlamydomonas reinhardtii
Source: MapMan bin assignment (MapMan 3, JGI v5.5)

Genes assigned to this bin (1):
- CHLRE_10g426600v5 (uncharacterized protein)

MapMan bin: misc > misc2;hormone metabolism > brassinosteroid > synthesis-degradation > BRs > other
Parent bin: misc > misc2;hormone metabolism > brassinosteroid > synthesis-degradation > BRs
